Organism: Oryza punctata. Proteins placed by automatic annotation (unreviewed entries).

Other members. Genes: OPUNC01G10710 (A0A0E0JGX1), OPUNC03G36140 (A0A0E0KKT1)

Pathway: protein neddylation (protein modification) in Oryza punctata.
